CTP biosynthesis via de novo pathway in Jeotgalibacillus soli

Class: Pyrimidine metabolism. Proteins placed by automatic annotation (unreviewed entries).

Sub-pathway: UDP from UMP (UMPK route)
Step 1 of 1: UMP kinase (EC 2.7.4.22). Genes: pyrH (KP78_24600, A0A0C2VKD0)
  UMP + ATP = UDP + ADP [RHEA:24400]

Sub-pathway: CTP from UDP
Step 2 of 2: CTP synthase (glutamine hydrolyzing) (EC 6.3.4.2). Genes: pyrG (KP78_12060, A0A0C2W0M7)
  UTP + L-glutamine + ATP + H2O = CTP + L-glutamate + ADP + phosphate + 2 H(+) [RHEA:26426]
  UTP + NH4(+) + ATP = CTP + ADP + phosphate + 2 H(+) [RHEA:16597]
  L-glutamine + H2O = L-glutamate + NH4(+) [RHEA:15889]
